beta-Alanine metabolism - Thermotoga sp. RQ2
KEGG pathway trq00410
Organism: Thermotoga sp. RQ2 (Prokaryotes > Bacteria > Thermotogota > Thermotoga)
The steps and any description are KEGG's general ones. This genome's genes are matched to them by orthology.
Class: Metabolism > Metabolism of other amino acids

Reactions
* beta-Alanine => Pantothenate. ATP + (R)-Pantoate + beta-Alanine <=> AMP + Diphosphate + Pantothenate (R02473, EC 6.3.2.1). Catalysed by pantoate--beta-alanine ligase: TRQ2_1740.
* L-Aspartate => beta-Alanine. L-Aspartate <=> beta-Alanine + CO2 (R00489, EC 4.1.1.11). Catalysed by aspartate 1-decarboxylase: TRQ2_1841.
